4 hydroxyphenylacetate catabolism in Actinoalloteichus hymeniacidonis HPA177 T DSM 45092 T
Subsystem of EMBL GEMs Actinoalloteichus hymeniacidonis HPA177 T DSM 45092 T, a genome-scale metabolic model of Actinoalloteichus hymeniacidonis HPA177 T DSM 45092 T. It holds 3 reactions and 2 genes.
The model file names no subsystems; reactions are grouped by the subsystem or pathway that their identifiers have in BiGG, VMH, KEGG or MetaCyc, so a group may be only a fragment of its pathway.

- O2 + 3-4-Dihydroxyphenylacetate => H+ + 2-Hydroxy-5-carboxymethylmuconate-Semialdehyde in the cytosol. 3 4 dihydroxyphenylacetate 2 3 dioxygenase (EC 1.13.11.15), no gene assigned.
- H2O + NAD+ + 2-Hydroxy-5-carboxymethylmuconate-Semialdehyde => 2 H+ + NADH + 5-Carboxymethyl-2-hydroxymuconate in the cytosol. 4 carboxy 2 hydroxymuconate 6 semialdehyde dehydrogenase (EC 1.2.1.60), encoded by WP_069850242.1.
- H+ + 5-Carboxy-2-oxohept-3-enedioate => CO2 + 2-Hydroxyhepta-2-4-dienedioate in the cytosol. 5 carboxy 2 oxohept 3 enedioate decarboxylation, encoded by WP_069853514.1.